Protein homeostasis > proteolysis > serine-type peptidase activities > S54-class protease (RBL))
Saccharum spontaneum, MapMan bin assignment (PLAZA 5.0)

Identifier: 19.4.2.6
Parent bin: Protein homeostasis > proteolysis > serine-type peptidase activities

Genes assigned to this bin (57):
- Sspon.01G0000960-1A
- Sspon.01G0000960-1T
- Sspon.01G0000960-2C
- Sspon.01G0000960-3D
- Sspon.01G0014520-1A
- Sspon.01G0014520-2C
- Sspon.01G0014520-3D
- Sspon.01G0024320-2B
- Sspon.01G0024320-3C
- Sspon.01G0039500-1B
- Sspon.01G0039500-1P
- Sspon.01G0039500-2C
- Sspon.01G0039500-3D
- Sspon.02G0013450-1A
- Sspon.02G0013450-4D
- Sspon.02G0033290-1B
- Sspon.03G0004080-1A
- Sspon.03G0004080-2B
- Sspon.03G0004100-3C
- Sspon.03G0016240-1A
- Sspon.03G0016240-2B
- Sspon.03G0016250-1A
- Sspon.03G0016250-2C
- Sspon.03G0016900-1A
- Sspon.03G0016900-1P
- Sspon.03G0016900-2B
- Sspon.03G0016900-3D
- Sspon.03G0020380-1A
- Sspon.03G0028810-1B
- Sspon.03G0028810-1T
- Sspon.03G0028810-2D
- Sspon.03G0031000-1B
- Sspon.03G0046470-1D
- Sspon.04G0014190-1A
- Sspon.04G0033980-1C
- Sspon.05G0005060-1A
- Sspon.05G0005060-2B
- Sspon.05G0015330-1A
- Sspon.05G0015330-2C
- Sspon.05G0015330-3D
- Sspon.06G0003790-1A
- Sspon.06G0003790-1P
- Sspon.06G0003790-2B
- Sspon.06G0003790-2P
- Sspon.06G0003790-3C
- Sspon.06G0003790-3P
- Sspon.06G0003790-4D
- Sspon.06G0019040-1A
- Sspon.06G0019040-2B
- Sspon.06G0019040-3C
- Sspon.06G0019040-4D
- Sspon.06G0027760-2C
- Sspon.07G0025290-1B
- Sspon.07G0025290-2C
- Sspon.07G0025290-3D
- Sspon.08G0002000-1A
- Sspon.08G0002000-3D
